# Folate biosynthesis - Vagococcus penaei
KEGG pathway vpi00790
Organism: Vagococcus penaei (Prokaryotes > Bacteria > Bacilli > Vagococcus)
Projected from a reference pathway through KEGG orthologs, so not all of it need apply to this organism.
Class: Metabolism > Metabolism of cofactors and vitamins

## Tetrahydrofolate biosynthesis, GTP => THF (module M00126, partly present)
1) GTP => Formamidopyrimidine nucleoside triphosphate. GTP + H2O <=> Formamidopyrimidine nucleoside triphosphate (R00428, EC 3.5.4.16). Catalysed by GTP cyclohydrolase IA: BW732_02240.
2) Formamidopyrimidine nucleoside triphosphate => 2,5-Diaminopyrimidine nucleoside triphosphate. Formamidopyrimidine nucleoside triphosphate + H2O <=> 2,5-Diaminopyrimidine nucleoside triphosphate + Formate (R05046, EC 3.5.4.16). Catalysed by GTP cyclohydrolase IA: BW732_02240.
3) 2,5-Diaminopyrimidine nucleoside triphosphate <=> 2,5-Diamino-6-(5'-triphosphoryl-3',4'-trihydroxy-2'-oxopentyl)-amino-4-oxopyrimidine (R05048, EC 3.5.4.16). Catalysed by GTP cyclohydrolase IA: BW732_02240.
4) 2,5-Diamino-6-(5'-triphosphoryl-3',4'-trihydroxy-2'-oxopentyl)-amino-4-oxopyrimidine => 7,8-Dihydroneopterin 3'-triphosphate. 7,8-Dihydroneopterin 3'-triphosphate + H2O <=> 2,5-Diamino-6-(5'-triphosphoryl-3',4'-trihydroxy-2'-oxopentyl)-amino-4-oxopyrimidine (R04639, EC 3.5.4.16). Catalysed by GTP cyclohydrolase IA: BW732_02240.
5) 7,8-Dihydroneopterin 3'-triphosphate => Dihydroneopterin phosphate. Reaction R04638. No gene is listed for this step.
6) Dihydroneopterin phosphate => 7,8-Dihydroneopterin. Reaction R04621. No gene is listed for this step.
7) 7,8-Dihydroneopterin => 6-(Hydroxymethyl)-7,8-dihydropterin. 7,8-Dihydroneopterin <=> Glycolaldehyde + 6-(Hydroxymethyl)-7,8-dihydropterin (R03504, EC 4.1.2.25). Catalysed by 7,8-dihydroneopterin aldolase/epimerase/oxygenase: BW732_02250.
8) 6-(Hydroxymethyl)-7,8-dihydropterin => 6-Hydroxymethyl-7,8-dihydropterin diphosphate. ATP + 6-(Hydroxymethyl)-7,8-dihydropterin <=> AMP + 6-Hydroxymethyl-7,8-dihydropterin diphosphate (R03503, EC 2.7.6.3). Catalysed by 2-amino-4-hydroxy-6-hydroxymethyldihydropteridine diphosphokinase: BW732_02245.
9) From the product of step 7: 6-(Hydroxymethyl)-7,8-dihydropterin => Dihydropteroate. 6-(Hydroxymethyl)-7,8-dihydropterin + 4-Aminobenzoate <=> Dihydropteroate + H2O (R03066, EC 2.5.1.15). Catalysed by dihydropteroate synthase: BW732_02230.
10) From the product of step 8: 6-Hydroxymethyl-7,8-dihydropterin diphosphate => Dihydropteroate. 6-Hydroxymethyl-7,8-dihydropterin diphosphate + 4-Aminobenzoate <=> Diphosphate + Dihydropteroate (R03067, EC 2.5.1.15). Catalysed by dihydropteroate synthase: BW732_02230.
11) Dihydropteroate => Dihydrofolate. ATP + Dihydropteroate + L-Glutamate <=> ADP + Orthophosphate + Dihydrofolate (R02237, EC 6.3.2.12, 6.3.2.17). Catalysed by dihydrofolate synthase / folylpolyglutamate synthase: BW732_09235.
12) Dihydrofolate <=> Tetrahydrofolate. Tetrahydrofolate + NAD+ <=> Dihydrofolate + NADH + H+ (R00936, EC 1.5.1.3). Catalysed by dihydrofolate reductase: BW732_11220. Alternatively: Tetrahydrofolate + NADP+ <=> Dihydrofolate + NADPH + H+ (R00939, EC 1.5.1.3). Catalysed by dihydrofolate reductase: BW732_11220.

## Further reactions
  7,8-Dihydroneopterin => 7,8-Dihydroxanthopterin. 7,8-Dihydroneopterin + Oxygen <=> 7,8-Dihydroxanthopterin + Formate + Glycolaldehyde (R11037, EC 1.13.11.81). Catalysed by 7,8-dihydroneopterin aldolase/epimerase/oxygenase: BW732_02250.
  7,8-Dihydroneopterin <=> 7,8-Dihydromonapterin (R11073, EC 5.1.99.8). Catalysed by 7,8-dihydroneopterin aldolase/epimerase/oxygenase: BW732_02250.
  Dihydrofolate <=> Folate. Dihydrofolate + NAD+ <=> Folate + NADH + H+ (R02235, EC 1.5.1.3). Catalysed by dihydrofolate reductase: BW732_11220.
  Folate => Tetrahydrofolate. Tetrahydrofolate + 2 NAD+ <=> Folate + 2 NADH + 2 H+ (R00937, EC 1.5.1.3). Catalysed by dihydrofolate reductase: BW732_11220.
  Tetrahydrofolate <=> THF-L-glutamate. ATP + Tetrahydrofolate + L-Glutamate <=> ADP + Orthophosphate + THF-L-glutamate (R00942, EC 6.3.2.17). Catalysed by dihydrofolate synthase / folylpolyglutamate synthase: BW732_09235.
  Folate => Tetrahydrofolate. Tetrahydrofolate + 2 NADP+ <=> Folate + 2 NADPH + 2 H+ (R00940, EC 1.5.1.3). Catalysed by dihydrofolate reductase: BW732_11220.
  Dihydrofolate <=> Folate. Dihydrofolate + NADP+ <=> Folate + NADPH + H+ (R02236, EC 1.5.1.3). Catalysed by dihydrofolate reductase: BW732_11220.
  7,8-Dihydrobiopterin => Tetrahydrobiopterin. Tetrahydrobiopterin + NADP+ <=> 7,8-Dihydrobiopterin + NADPH + H+ (R11765, EC 1.5.1.3). Catalysed by dihydrofolate reductase: BW732_11220.
  Chorismate => 4-Amino-4-deoxychorismate. Chorismate + L-Glutamine <=> 4-Amino-4-deoxychorismate + L-Glutamate (R01716, EC 2.6.1.85). Catalysed by para-aminobenzoate synthetase / 4-amino-4-deoxychorismate lyase: BW732_02260.
  4-Amino-4-deoxychorismate => 4-Aminobenzoate. 4-Amino-4-deoxychorismate <=> 4-Aminobenzoate + Pyruvate (R05553, EC 4.1.3.38). Catalysed by para-aminobenzoate synthetase / 4-amino-4-deoxychorismate lyase: BW732_02260.
  THF-polyglutamate <=> THF-polyglutamate. ATP + THF-polyglutamate(n) + L-Glutamate <=> ADP + Orthophosphate + THF-polyglutamate(n+1) (R04241, EC 6.3.2.17). Catalysed by dihydrofolate synthase / folylpolyglutamate synthase: BW732_09235.

## Compounds on the reference map, across all species
GTP; Tetrahydrofolate; 5-Phospho-alpha-D-ribose 1-diphosphate; 4-Hydroxybenzoate; Chorismate; Glycolaldehyde; Dihydrobiopterin; Tetrahydrobiopterin; Dihydrofolate; Folate; 4-Aminobenzoate; Sepiapterin; Dihydropteroate; 5,6,7,8-Tetrahydromethanopterin; 6-(Hydroxymethyl)-7,8-dihydropterin; 2,5-Diamino-6-(5-phospho-D-ribosylamino)pyrimidin-4(3H)-one; Pyrimidodiazepine; 7,8-Dihydrobiopterin; THF-polyglutamate; 6-Pyruvoyltetrahydropterin; 6-Lactoyl-5,6,7,8-tetrahydropterin; 6-Hydroxymethyl-7,8-dihydropterin diphosphate; 7,8-Dihydroneopterin; 7,8-Dihydroneopterin 3'-triphosphate; Formamidopyrimidine nucleoside triphosphate; 2,5-Diaminopyrimidine nucleoside triphosphate; Molybdopterin; Dihydroneopterin phosphate; Neopterin; 7,8-Dihydromethanopterin; 2,5-Diamino-6-(5'-triphosphoryl-3',4'-trihydroxy-2'-oxopentyl)-amino-4-oxopyrimidine; Biopterin; THF-L-glutamate; 4-Amino-4-deoxychorismate; 4a-Hydroxytetrahydrobiopterin; 7-Cyano-7-carbaguanine; 7-Aminomethyl-7-carbaguanine; Molybdoenzyme molybdenum cofactor; Precursor Z; Tetrahydrosarcinapterin; Adenylated molybdopterin; Guanylyl molybdenum cofactor; 6-Carboxy-5,6,7,8-tetrahydropterin; 7-Carboxy-7-carbaguanine; L-threo-Tetrahydrobiopterin; 4-(beta-D-Ribofuranosyl)aniline 5'-phosphate; N-[(7,8-Dihydropterin-6-yl)methyl]-4-(beta-D-ribofuranosyl)aniline 5'-phosphate; 7,8-Dihydroneopterin 2'-phosphate; 7,8-Dihydroneopterin 2',3'-cyclic phosphate; 5,6,7,8-Tetrahydromonapterin; 7,8-Dihydromonapterin; 7,8-Dihydroxanthopterin; 7,8-Dihydromonapterin 3'-triphosphate; 4-(beta-D-Ribofuranosyl)phenol 5'-phosphate; (8S)-3',8-Cyclo-7,8-dihydroguanosine 5'-triphosphate; Cytidylyl molybdenum cofactor; Thio-molybdenum cofactor; 6-(1'-Hydroxy-2'-oxopropyl)-tetrahydropterin

## Related pathways
  Purine metabolism; Benzoate degradation; Phenylalanine, tyrosine and tryptophan biosynthesis; One carbon pool by folate; Methane metabolism
